Organism: Phyllostachys edulis
Source: MapMan bin assignment (PLAZA 5.0)

Genes assigned to this bin (1):
- PH02Gene05635

MapMan bin: Protein homeostasis > proteolysis > metallopeptidase activities > carboxypeptidase activities > M14-class carboxypeptidase
Identifier: 19.4.5.7.1
Parent bin: Protein homeostasis > proteolysis > metallopeptidase activities > carboxypeptidase activities
